Selenocompound metabolism - Kwoniella shandongensis
KEGG pathway ksn00450
Organism: Kwoniella shandongensis (Eukaryotes > Fungi > Basidiomycetes > Tremellomycetes)
Derived from the reference map by orthology, which does not show that the pathway is active here.
Only part of this genome's gene assignments is listed here.
Class: Metabolism > Metabolism of other amino acids

[Reactions]
- Selenate => Adenylyl selenate. ATP + Selenate <=> Diphosphate + Adenylyl selenate (R04929, EC 2.7.7.4). Catalysed by sulfate adenylyltransferase: CI109_104072 (43589340).
- L-Selenocysteine => L-Selenocystathionine. O-Phosphorylhomoserine + L-Selenocysteine <=> L-Selenocystathionine + Orthophosphate (R04944, EC 2.5.1.48). Catalysed by cystathionine gamma-synthase: CI109_101023 (43586792).
- Selenohomocysteine => L-Selenomethionine. Selenohomocysteine + 5-Methyltetrahydropteroyltri-L-glutamate <=> L-Selenomethionine + Tetrahydropteroyltri-L-glutamate (R09365, EC 2.1.1.14). Catalysed by 5-methyltetrahydropteroyltriglutamate--homocysteine methyltransferase: CI109_106833 (43586212).
- L-Selenocysteine => L-Selenocystathionine. O-Succinyl-L-homoserine + L-Selenocysteine <=> L-Selenocystathionine + Succinate (R04946, EC 2.5.1.48). Catalysed by cystathionine gamma-synthase: CI109_101023.
- Selenite => Hydrogen selenide. Hydrogen selenide + 3 NADP+ + 3 H2O <=> Selenite + 3 NADPH + 5 H+ (R03596, EC 1.8.1.9). Catalysed by thioredoxin reductase (NADPH): CI109_105694 (43588332).
- Methylselenic acid => Methaneselenol. 2 NADPH + 2 H+ + Methylselenic acid <=> 2 NADP+ + 2 H2O + Methaneselenol (R09372, EC 1.8.1.9). Catalysed by thioredoxin reductase (NADPH): CI109_105694.
